Protein modification > phosphorylation > protein aspartate phosphatase superfamily > FCP phosphatase families > subcluster E phosphatase
Lotus japonicus, MapMan bin assignment (PLAZA 5.0)

Identifier: 18.4.26.1.3
Parent bin: Protein modification > phosphorylation > protein aspartate phosphatase superfamily > FCP phosphatase families

Genes assigned to this bin (2):
- Lj6g0014618
- LjContig00357g0025174
